Organism: Neoaquamicrobium microcysteis. Proteins placed by automatic annotation (unreviewed entries).

Sub-pathway: sulfite from sulfate
Step 1 of 3: sulfate adenylyltransferase (EC 2.7.7.4). Genes: cysD (FY036_05400, A0A5D4H2M4)
  sulfate + ATP + H(+) = adenosine 5'-phosphosulfate + diphosphate [RHEA:18133]
Step 1 of 3: sulfate adenylyltransferase (EC 2.7.7.4); adenylyl-sulfate kinase (EC 2.7.1.25). Genes: cysN (FY036_05395, A0A5D4H138)
  sulfate + ATP + H(+) = adenosine 5'-phosphosulfate + diphosphate [RHEA:18133]
  adenosine 5'-phosphosulfate + ATP = 3'-phosphoadenylyl sulfate + ADP + H(+) [RHEA:24152]

Pathway: hydrogen sulfide biosynthesis (sulfur metabolism) in Neoaquamicrobium microcysteis.
